5-phospho-alpha-D-ribose 1-diphosphate biosynthesis in Lactobacillus amylolyticus DSM 11664

Class: Metabolic intermediate biosynthesis. Proteins placed by automatic annotation (unreviewed entries).

Sub-pathway: 5-phospho-alpha-D-ribose 1-diphosphate from D-ribose 5-phosphate (route I)
Step 1 of 1: ribose-phosphate diphosphokinase (EC 2.7.6.1). Genes: prs (HMPREF0493_0821, D4YTG0)
  D-ribose 5-phosphate + ATP = 5-phospho-alpha-D-ribose 1-diphosphate + AMP + H(+) [RHEA:15609]
